L-arginine degradation via ADI pathway in Nesterenkonia natronophila

Class: Amino-acid degradation. Proteins placed by automatic annotation (unreviewed entries).

Sub-pathway: carbamoyl phosphate from L-arginine
Step 1 of 2: arginine deiminase (EC 3.5.3.6). Genes: arcA (D3250_09855, A0A3A4F031)
  L-arginine + H2O = L-citrulline + NH4(+) [RHEA:19597]
